# Lysine biosynthesis - Roseomonas fluvialis
KEGG pathway rfl00300
Organism: Roseomonas fluvialis (Prokaryotes > Bacteria > Alphaproteobacteria > Roseomonas)
Projected from a reference pathway through KEGG orthologs, so not all of it need apply to this organism.
Class: Metabolism > Amino acid metabolism

## Lysine biosynthesis, succinyl-DAP pathway, aspartate => lysine (module M00016, complete in this genome)
(1) L-Aspartate => 4-Phospho-L-aspartate. ATP + L-Aspartate <=> ADP + 4-Phospho-L-aspartate (R00480, EC 2.7.2.4). Catalysed by aspartate kinase: Rmf_18400.
(2) 4-Phospho-L-aspartate => L-Aspartate 4-semialdehyde. L-Aspartate 4-semialdehyde + Orthophosphate + NADP+ <=> 4-Phospho-L-aspartate + NADPH + H+ (R02291, EC 1.2.1.11). Catalysed by aspartate-semialdehyde dehydrogenase: asd_1 (Rmf_08820), asd_2 (Rmf_36880).
(3) L-Aspartate 4-semialdehyde => (2S,4S)-4-Hydroxy-2,3,4,5-tetrahydrodipicolinate. L-Aspartate 4-semialdehyde + Pyruvate <=> (2S,4S)-4-Hydroxy-2,3,4,5-tetrahydrodipicolinate + H2O (R10147, EC 4.3.3.7). Catalysed by 4-hydroxy-tetrahydrodipicolinate synthase: Rmf_02380, Rmf_03680, dapA_1 (Rmf_16590), Rmf_26110, dapA_2 (Rmf_32030), dapA_3 (Rmf_33100), Rmf_50850.
(4) (2S,4S)-4-Hydroxy-2,3,4,5-tetrahydrodipicolinate => 2,3,4,5-Tetrahydrodipicolinate. 2,3,4,5-Tetrahydrodipicolinate + NAD+ + H2O <=> (2S,4S)-4-Hydroxy-2,3,4,5-tetrahydrodipicolinate + NADH + H+ (R04198, EC 1.17.1.8). Catalysed by 4-hydroxy-tetrahydrodipicolinate reductase: dapB (Rmf_47940). Alternatively: 2,3,4,5-Tetrahydrodipicolinate + NADP+ + H2O <=> (2S,4S)-4-Hydroxy-2,3,4,5-tetrahydrodipicolinate + NADPH + H+ (R04199, EC 1.17.1.8). Catalysed by 4-hydroxy-tetrahydrodipicolinate reductase: dapB.
(5) 2,3,4,5-Tetrahydrodipicolinate => N-Succinyl-2-L-amino-6-oxoheptanedioate. Succinyl-CoA + 2,3,4,5-Tetrahydrodipicolinate + H2O <=> CoA + N-Succinyl-2-L-amino-6-oxoheptanedioate (R04365, EC 2.3.1.117). Catalysed by 2,3,4,5-tetrahydropyridine-2,6-dicarboxylate N-succinyltransferase: dapD (Rmf_01240).
(6) N-Succinyl-2-L-amino-6-oxoheptanedioate <=> N-Succinyl-LL-2,6-diaminoheptanedioate. N-Succinyl-LL-2,6-diaminoheptanedioate + 2-Oxoglutarate <=> N-Succinyl-2-L-amino-6-oxoheptanedioate + L-Glutamate (R04475, EC 2.6.1.17). Catalysed by acetylornithine/N-succinyldiaminopimelate aminotransferase: argD (Rmf_46110); N-succinyldiaminopimelate aminotransferase: Rmf_12660.
(7) N-Succinyl-LL-2,6-diaminoheptanedioate => LL-2,6-Diaminoheptanedioate. N-Succinyl-LL-2,6-diaminoheptanedioate + H2O <=> Succinate + LL-2,6-Diaminoheptanedioate (R02734, EC 3.5.1.18). Catalysed by succinyl-diaminopimelate desuccinylase: dapE (Rmf_01250), Rmf_01990.
(8) LL-2,6-Diaminoheptanedioate <=> meso-2,6-Diaminoheptanedioate (R02735, EC 5.1.1.7). Catalysed by diaminopimelate epimerase: dapF (Rmf_09340).
(9) meso-2,6-Diaminoheptanedioate => L-Lysine. meso-2,6-Diaminoheptanedioate <=> L-Lysine + CO2 (R00451, EC 4.1.1.20). Catalysed by diaminopimelate decarboxylase: lysA (Rmf_01080), Rmf_16660.

## Further reactions
- meso-2,6-Diaminoheptanedioate => UDP-N-acetylmuramoyl-L-alanyl-gamma-D-glutamyl-meso-2,6-diaminopimelate. ATP + UDP-N-acetylmuramoyl-L-alanyl-D-glutamate + meso-2,6-Diaminoheptanedioate <=> ADP + Orthophosphate + UDP-N-acetylmuramoyl-L-alanyl-gamma-D-glutamyl-meso-2,6-diaminopimelate (R02788, EC 6.3.2.13). Catalysed by UDP-N-acetylmuramoyl-L-alanyl-D-glutamate--2,6-diaminopimelate ligase: murE (Rmf_10480).
- UDP-N-acetylmuramoyl-L-alanyl-gamma-D-glutamyl-meso-2,6-diaminopimelate => UDP-N-acetylmuramoyl-L-alanyl-D-glutamyl-6-carboxy-L-lysyl-D-alanyl-D-alanine. ATP + UDP-N-acetylmuramoyl-L-alanyl-gamma-D-glutamyl-meso-2,6-diaminopimelate + D-Alanyl-D-alanine <=> ADP + Orthophosphate + UDP-N-acetylmuramoyl-L-alanyl-D-glutamyl-6-carboxy-L-lysyl-D-alanyl-D-alanine (R04617, EC 6.3.2.10). Catalysed by UDP-N-acetylmuramoyl-tripeptide--D-alanyl-D-alanine ligase: murF (Rmf_10470).
- L-Homoserine <=> L-Aspartate 4-semialdehyde. L-Homoserine + NAD+ <=> L-Aspartate 4-semialdehyde + NADH + H+ (R01773, EC 1.1.1.3). Catalysed by homoserine dehydrogenase: Rmf_22640.
- L-Homoserine <=> L-Aspartate 4-semialdehyde. L-Homoserine + NADP+ <=> L-Aspartate 4-semialdehyde + NADPH + H+ (R01775, EC 1.1.1.3). Catalysed by homoserine dehydrogenase: Rmf_22640.

## Compounds on the reference map, across all species
Acetyl-CoA; 2-Oxoglutarate; L-Lysine; L-Aspartate; L-Homoserine; 2-Oxoadipate; L-Aspartate 4-semialdehyde; N6-(L-1,3-Dicarboxypropyl)-L-lysine; LL-2,6-Diaminoheptanedioate; meso-2,6-Diaminoheptanedioate; L-2-Aminoadipate; (R)-2-Hydroxybutane-1,2,4-tricarboxylate; 4-Phospho-L-aspartate; L-2-Amino-6-oxoheptanedioate; 2,3,4,5-Tetrahydrodipicolinate; (Z)-But-1-ene-1,2,4-tricarboxylate; L-2-Aminoadipate 6-semialdehyde; N6-Acetyl-LL-2,6-diaminoheptanedioate; N-Succinyl-LL-2,6-diaminoheptanedioate; N-Succinyl-2-L-amino-6-oxoheptanedioate; UDP-N-acetylmuramoyl-L-alanyl-gamma-D-glutamyl-meso-2,6-diaminopimelate; UDP-N-acetylmuramoyl-L-alanyl-D-glutamyl-6-carboxy-L-lysyl-D-alanyl-D-alanine; alpha-Aminoadipoyl-S-acyl enzyme; N-Acetyl-L-2-amino-6-oxopimelate; L-2-Aminoadipate adenylate; Homoisocitrate; L-Pyrrolysine; LysW-gamma-L-alpha-aminoadipate; LysW-gamma-L-alpha-aminoadipyl 6-phosphate; LysW-gamma-L-alpha-aminoadipate 6-semialdehyde; LysW-gamma-L-lysine; (2S,4S)-4-Hydroxy-2,3,4,5-tetrahydrodipicolinate; (2R,3R)-3-Methylornithine; (2R,3R)-3-Methylornithinyl-N6-lysine; (2R,3R)-3-Methylglutamyl-5-semialdehyde-N6-lysine

## Modules complete in this genome
- Lysine biosynthesis, succinyl-DAP pathway, aspartate => lysine (M00016)

## Related pathways
- Glycolysis / Gluconeogenesis; Citrate cycle (TCA cycle); Alanine, aspartate and glutamate metabolism; Glycine, serine and threonine metabolism; Lysine degradation; Peptidoglycan biosynthesis; Pyruvate metabolism
